AGORA2 Vibrio sinaloensis DSM 21326: Lipopolysaccharide biosynthesis
Organism: Vibrio sinaloensis DSM 21326
31 reactions and 17 genes.

1. Glucosyltransferase IV, reversible (GLCTR4r), EC 2.4.1.-
   phosphate + Sucrose <=> D-Fructose + D-Glucose 1-phosphate  (cytosol)
   Genes: RH45_RS04055 or RH45_RS03665
   MetaNetX MNXR79288

2. 3-deoxy-D-manno-octulosonic-acid 8-phosphate synthease, reversible (KDOPSr), EC 2.5.1.55
   D-Arabinose 5-phosphate + H2O + Phosphoenolpyruvate <=> 3-Deoxy-D-manno-octulosonate 8-phosphate + phosphate  (cytosol)
   Genes: RH45_RS06560
   MetaNetX MNXR3176

3. 3-deoxy-manno-octulosonate-8-phosphatase (KDOPP), EC 3.1.3.45
   H2O + 3-Deoxy-D-manno-octulosonate 8-phosphate => 3-Deoxy-D-manno-2-octulosonate + phosphate  (cytosol)
   Genes: RH45_RS15500
   MetaNetX MNXR3175

4. 3-deoxy-manno-octulosonate cytidylyltransferase (KDOCT2), EC 2.7.7.38
   CTP + 3-Deoxy-D-manno-2-octulosonate => CMP-3-deoxy-D-manno-octulosonate + Diphosphate  (cytosol)
   Genes: RH45_RS02765
   MetaNetX MNXR69298

5. 3-deoxy-D-manno-octulosonic acid transferase (CDOSKT), EC 2.4.99.13
   CMP-3-deoxy-D-manno-octulosonate + KDO-lipid IV(A) <=> CMP + H+ + KDO(2)-lipid IV(A)  (cytosol)
   MetaNetX MNXR3620

6. Endotoxin Synthesis (lauroyl transferase) (EDTXS1), EC 2.3.1.-
   Dodecanoyl-ACP (n-C12:0ACP) + KDO(2)-lipid IV(A) => acyl carrier protein + KDO(2)-lipid IV(A) with laurate  (cytosol)
   Genes: RH45_RS07585 or RH45_RS07715
   MetaNetX MNXR37169

7. Endotoxin Synthesis (myristoyl transferase) (EDTXS2), EC 2.3.1.-
   KDO(2)-lipid IV(A) with laurate + Myristoyl-ACP (n-C14:0ACP) => acyl carrier protein + KDO(2)-lipid (A)  (cytosol)
   MetaNetX MNXR26675

8. heptosyltransferase I (LPS core synthesis) (HEPT1), EC 2.4.1.-
   ADP-L-glycero-D-manno-heptose + KDO(2)-lipid (A) => ADP + H+ + heptosyl-kdo2-lipidA  (cytosol)
   Genes: RH45_RS07675
   MetaNetX MNXR2941

9. heptosyltransferase II (LPS core synthesis) (HEPT2), EC 2.4.1.-
   ADP-L-glycero-D-manno-heptose + heptosyl-kdo2-lipidA => ADP + H+ + heptosyl-heptosyl-kdo2-lipidA  (cytosol)
   Genes: RH45_RS07710
   MetaNetX MNXR2942

10. LPS heptose kinase I (LPS core synthesis) (HEPK1), EC 2.7.1.166
   ATP + heptosyl-heptosyl-kdo2-lipidA => ADP + H+ + phospho-heptosyl-heptosyl-kdo2-lipidA  (cytosol)
   MetaNetX MNXR69227

11. heptosyltransferase III (LPS core synthesis) (HEPT3), EC 2.4.1.-
   ADP-L-glycero-D-manno-heptose + phospho-heptosyl-heptosyl-kdo2-lipidA => ADP + H+ + heptosyl-phospho-heptosyl-heptosyl-kdo2-lipidA  (cytosol)
   MetaNetX MNXR83108

12. LPS heptose kinase II (LPS core synthesis) (HEPK2), EC 2.7.1.167
   ATP + heptosyl-phospho-heptosyl-heptosyl-kdo2-lipidA => ADP + H+ + phospho-heptosyl-phospho-heptosyl-heptosyl-kdo2-lipidA  (cytosol)
   MetaNetX MNXR69228

13. 3-deoxy-D-manno-octulosonic acid transferase III (LPS core biosynthesis) (MOAT3C), EC 2.4.99.12
   CMP-3-deoxy-D-manno-octulosonate + phospho-heptosyl-phospho-heptosyl-heptosyl-kdo2-lipidA => CMP + H+ + kdo-phospho-heptosyl-phospho-heptosyl-heptosyl-kdo2-lipidA  (cytosol)
   MetaNetX MNXR69478

14. rhamnosyltransferase I (LPS core biosynthesis) (RHAT1), EC 2.4.1.-
   dTDP-L-rhamnose + kdo-phospho-heptosyl-phospho-heptosyl-heptosyl-kdo2-lipidA => dTDP + H+ + inner core oligosaccharide lipid A (E coli)  (cytosol)
   MetaNetX MNXR94267

15. glucosyltransferase I (LPS core synthesis) (GLCTR1), EC 2.4.1.-
   inner core oligosaccharide lipid A (E coli) + UDPglucose => glucosyl-inner core oligosaccharide lipid A + H+ + UDP  (cytosol)
   MetaNetX MNXR94192

16. galactosyltransferase I (LPS core synthesis) (GALT1), EC 2.4.1.-
   glucosyl-inner core oligosaccharide lipid A + UDPglucose => galactosyl-glucosyl-inner core oligosaccharide lipid A + H+ + UDP  (cytosol)
   MetaNetX MNXR69104

17. glucosyltransferase II (LPS core synthesis) (GLCTR2), EC 2.4.1.-
   galactosyl-glucosyl-inner core oligosaccharide lipid A + UDPglucose => glucosyl-galactosyl-glucosyl-inner core oligosaccharide lipid A + H+ + UDP  (cytosol)
   MetaNetX MNXR69158

18. glucosyltransferase III (LPS core synthesis) (GLCTR3), EC 2.4.1.-
   glucosyl-galactosyl-glucosyl-inner core oligosaccharide lipid A + UDPglucose => glucosyl-glucosyl-galactosyl-glucosyl-inner core oligosaccharide lipid A + H+ + UDP  (cytosol)
   MetaNetX MNXR69159

19. heptosyltransferase IV (LPS core synthesis) (HEPT4), EC 2.4.1.56
   ADP-L-glycero-D-manno-heptose + glucosyl-glucosyl-galactosyl-glucosyl-inner core oligosaccharide lipid A => ADP + core oligosaccharide lipid A + H+  (cytosol)
   MetaNetX MNXR83109

20. 3-deoxy-D-manno-octulosonic acid transferase (MOAT), EC 2.4.99.12
   CMP-3-deoxy-D-manno-octulosonate + 2,3,23-Tetrakis(beta-hydroxymyristoyl)-D-glucosaminyl-1,6-beta-D-glucosamine 1,4-bisphosphate => CMP + H+ + KDO-lipid IV(A)  (cytosol)
   MetaNetX MNXR3619

21. sedoheptulose 7-phosphate isomerase (reversible) (S7PIr), EC 5.3.1.-
   Sedoheptulose 7-phosphate <=> D-Glycero-D-manno-heptose 7-phosphate  (cytosol)
   MetaNetX MNXR19002

22. D-glycero-D-manno-heptose 7-phosphate kinase (GMHEPK), EC 2.7.1.167, 2.7.7.70
   ATP + D-Glycero-D-manno-heptose 7-phosphate => ADP + D-Glycero-D-manno-heptose 1,7-bisphosphate + H+  (cytosol)
   MetaNetX MNXR58824

23. D-glycero-D-manno-heptose 1,7-bisphosphate phosphatase (GMHEPPA), EC 3.1.3.82, 3.1.3.83
   D-Glycero-D-manno-heptose 1,7-bisphosphate + H2O => D-Glycero-D-manno-heptose 1-phosphate + phosphate  (cytosol)
   Genes: RH45_RS12215
   MetaNetX MNXR2786

24. D-glycero-D-manno-hepose 1-phosphate adenyltransferase (GMHEPAT), EC 2.7.1.167, 2.7.7.70
   ATP + D-Glycero-D-manno-heptose 1-phosphate + H+ => ADP-D-glycero-D-manno-heptose + Diphosphate  (cytosol)
   MetaNetX MNXR74523

25. ADP-D-glycero-D-manno-heptose epimerase (AGMHE), EC 5.1.3.20
   ADP-D-glycero-D-manno-heptose => ADP-L-glycero-D-manno-heptose  (cytosol)
   Genes: RH45_RS07720
   MetaNetX MNXR74422

26. dTDP-4-dehydrorhamnose reductase, reversible (TDPDRRr), EC 1.1.1.133
   dTDP-4-dehydro-6-deoxy-L-mannose(2-) + H+ + NADPH <=> dTDP-L-rhamnose + NADP+  (cytosol)
   MetaNetX MNXR69950

27. UDP-3-O-acetylglucosamine deacetylase (UHGADA), EC 3.5.1.108
   H2O + UDP-3-O-(3-hydroxytetradecanoyl)-N-acetylglucosamine => Acetate + UDP-3-O-(3-hydroxytetradecanoyl)-D-glucosamine  (cytosol)
   Genes: RH45_RS11640
   MetaNetX MNXR56025

28. UDP-3-O-(3-hydroxymyristoyl)glucosamine acyltransferase (U23GAAT), EC 2.3.1.191
   (R)-3-Hydroxytetradecanoyl-[acyl-carrier protein] + UDP-3-O-(3-hydroxytetradecanoyl)-D-glucosamine => acyl carrier protein + H+ + UDP-2,3-bis(3-hydroxytetradecanoyl)glucosamine  (cytosol)
   Genes: RH45_RS12065 or RH45_RS09275
   MetaNetX MNXR38093

29. Lipid A disaccaride synthase (LPADSS), EC 2.4.1.182
   2,3-Bis(3-hydroxytetradecanoyl)-beta-D-glucosaminyl 1-phosphate + UDP-2,3-bis(3-hydroxytetradecanoyl)glucosamine => H+ + Lipid A Disaccharide + UDP  (cytosol)
   Genes: RH45_RS12080
   MetaNetX MNXR55674

30. Tetraacyldisaccharide 4kinase (TDSK), EC 2.7.1.130
   ATP + Lipid A Disaccharide => ADP + H+ + 2,3,23-Tetrakis(beta-hydroxymyristoyl)-D-glucosaminyl-1,6-beta-D-glucosamine 1,4-bisphosphate  (cytosol)
   Genes: RH45_RS02755
   MetaNetX MNXR5010

31. UDP-sugar hydrolase (USHD), EC 3.6.1.45
   H2O + UDP-2,3-bis(3-hydroxytetradecanoyl)glucosamine => 2 H+ + 2,3-Bis(3-hydroxytetradecanoyl)-beta-D-glucosaminyl 1-phosphate + UMP  (cytosol)
   Genes: RH45_RS19340
   MetaNetX MNXR5314